Folate Metabolism in Nocardia mexicana NBRC 108244
Subsystem of EMBL GEMs Nocardia mexicana NBRC 108244, a genome-scale metabolic model of Nocardia mexicana NBRC 108244. It holds 17 reactions and 15 genes.
The model file names no subsystems; reactions are grouped by the subsystem or pathway that their identifiers have in BiGG, VMH, KEGG or MetaCyc, so a group may be only a fragment of its pathway.

reaction | equation | compartment | EC | gene rule | PMID
GCALDD: Glycolaldehyde dehydrogenase | Glycolaldehyde + H2O + NAD+ → Glycolate + 2 H+ + NADH | cytosol | 1.2.1.21 | WP_068012768.1 or WP_068016642.1 or WP_068029950.1 | -
HPPK: 2-amino-4-hydroxy-6-hydroxymethyldihydropteridine diphosphokinase | ATP + 2 Amino 4 hydroxy 6 hydroxymethyl 7 8 dihydropteridine → AMP + H+ + 2 Amino 4 hydroxy 6 hydroxymethyl 7 8 dihydropteridine diphosphate | cytosol | - | WP_068022303.1 | -
FOLD3: Dihydropteroate synthase | 4-Aminobenzoate + 2 Amino 4 hydroxy 6 hydroxymethyl 7 8 dihydropteridine diphosphate → Dihydropteroate + Diphosphate | cytosol | 2.5.1.15 | WP_068013169.1 or WP_068022553.1 | -
DHFOR2: Dihydrofolate reductase | 7,8-Dihydrofolate + NADP+ ⇌ NADPH + Folate | cytosol | - | - | -
FOLR2: Folate reductase | NADPH + Folate → 7,8-Dihydrofolate + NADP+ | cytosol | 1.5.1.3 | WP_068015022.1 | -
FOMETRi: Aminomethyltransferase | 5-Formyltetrahydrofolate + H+ → H2O + 5,10-Methenyltetrahydrofolate | cytosol | 2.1.2.10 | WP_068033012.1 | -
MTHFC: Methenyltetrahydrofolate cyclohydrolase | H2O + 5,10-Methenyltetrahydrofolate ⇌ 10-Formyltetrahydrofolate + H+ | cytosol | 3.5.4.9 | WP_068018395.1 or WP_068018405.1 | -
FTHFD: Formyltetrahydrofolate deformylase | 10-Formyltetrahydrofolate + H2O → Formate + H+ + 5,6,7,8-Tetrahydrofolate | cytosol | 3.5.1.10 | WP_068024362.1 | -
FTHFLi: Formate-tetrahydrofolate ligase | ATP + Formate + 5,6,7,8-Tetrahydrofolate → 10-Formyltetrahydrofolate + ADP + Phosphate | cytosol | 6.3.4.3 | WP_068018405.1 | -
GLYCL: Glycine Cleavage System | Glycine + NAD+ + 5,6,7,8-Tetrahydrofolate → CO2 + 5,10-Methylenetetrahydrofolate + NADH + Ammonium | cytosol | 2.1.2.10 | WP_068021957.1 | -
MTHFD: Methylenetetrahydrofolate dehydrogenase (NADP) | 5,10-Methylenetetrahydrofolate + NADP+ ⇌ 5,10-Methenyltetrahydrofolate + NADPH | cytosol | 1.5.1.5 | WP_068018405.1 | -
THFAT: Tetrahydrofolate aminomethyltransferase | H2O + 5,10-Methenyltetrahydrofolate → 5-Formyltetrahydrofolate + H+ | cytosol | 2.1.2.10 | - | -
FTHFCL: 5 formethyltetrahydrofolate cyclo ligase | 5-Formyltetrahydrofolate + ATP → ADP + 5,10-Methenyltetrahydrofolate + Phosphate | cytosol | 6.3.3.2 | WP_068014952.1 | -
MTHFD2i: Methylenetetrahydrofolate dehydrogenase  NAD | 5,10-Methylenetetrahydrofolate + NAD+ → 5,10-Methenyltetrahydrofolate + NADH | cytosol | 1.5.1.15 | WP_068018405.1 or WP_068025840.1 | -
MTHFR2: 5,10-methylenetetrahydrofolate reductase (NADH) | 2 H+ + 5,10-Methylenetetrahydrofolate + NADH → 5-Methyltetrahydrofolate + NAD+ | cytosol | 1.5.1.20 | WP_068032549.1 | -
MTHFR2_1: 5,10-methylenetetrahydrofolate reductase (NADH) | H+ + 5,10-Methylenetetrahydrofolate + NADH → 5-Methyltetrahydrofolate + NAD+ | cytosol | 1.5.1.20 | WP_068032549.1 | -
MTHFR3: 5 10 methylenetetrahydrofolatereductase  NADPH | 2 H+ + 5,10-Methylenetetrahydrofolate + NADPH → 5-Methyltetrahydrofolate + NADP+ | cytosol | 1.5.1.20 | WP_068032549.1 | -

Genes: WP_068013169.1, WP_068022553.1, WP_068015022.1, WP_068033012.1, WP_068014952.1, WP_068024362.1, WP_068018405.1, WP_068012768.1, WP_068016642.1, WP_068029950.1, WP_068021957.1, WP_068022303.1, WP_068018395.1, WP_068025840.1, WP_068032549.1